7,8-dihydroneopterin triphosphate biosynthesis in Hephaestia caeni

Class: Cofactor biosynthesis. Proteins placed by automatic annotation (unreviewed entries).

Sub-pathway: 7,8-dihydroneopterin triphosphate from GTP
Step 1 of 1: GTP cyclohydrolase I (EC 3.5.4.16). Genes: folE (DFR49_4360, A0A397ND43), folE (DFR49_1138, A0A397PDW8)
  GTP + H2O = 7,8-dihydroneopterin 3'-triphosphate + formate + H(+) [RHEA:17473]
